Protein biosynthesis > ribosome biogenesis > ribosome assembly > ribosomal protein arginine N-methyltransferase (PRMT3)
Spirodela polyrhiza, MapMan bin assignment (PLAZA 5.0)

Identifier: 17.1.4.1
Parent bin: Protein biosynthesis > ribosome biogenesis > ribosome assembly

Genes assigned to this bin (1):
- Spipo3G0021900
